Tricarboxylic acid cycle in Gluconacetobacter diazotrophicus PA1 5

Class: Carbohydrate metabolism. Proteins placed by automatic annotation (unreviewed entries).

Sub-pathway: succinate from succinyl-CoA (ligase route)
Step 1 of 1: succinate--CoA ligase (ADP-forming) (EC 6.2.1.5); succinate--CoA ligase (GDP-forming) (EC 6.2.1.4). Genes: sucD (GDI2952, A9HRF1)
  succinate + ATP + CoA = succinyl-CoA + ADP + phosphate [RHEA:17661]
  GTP + succinate + CoA = succinyl-CoA + GDP + phosphate [RHEA:22120]
Step 1 of 1: succinate--CoA ligase (ADP-forming) (EC 6.2.1.5); succinate--CoA ligase (GDP-forming) (EC 6.2.1.4); malate--CoA ligase (EC 6.2.1.9). Genes: sucC (GDI2951, A9HRF0)
  succinate + ATP + CoA = succinyl-CoA + ADP + phosphate [RHEA:17661]
  GTP + succinate + CoA = succinyl-CoA + GDP + phosphate [RHEA:22120]
  (S)-malate + ATP + CoA = (S)-malyl-CoA + ADP + phosphate [RHEA:26193]

Sub-pathway: fumarate from succinate (eukaryal route)
Step 1 of 1: succinate dehydrogenase (EC 1.3.5.1). Genes: sdhB (GDI1403, A9HFD5), sdhA (GDI1404, A9HFD7)
  a quinone + succinate = fumarate + a quinol [RHEA:40523]

Sub-pathway: (S)-malate from fumarate
Step 1 of 1: fumarate hydratase (EC 4.2.1.2). Genes: fumC (GDI0852, A9HBC0)
  (S)-malate = fumarate + H2O [RHEA:12460]

Sub-pathway: oxaloacetate from (S)-malate (quinone route)
Step 1 of 1: malate dehydrogenase (quinone) (EC 1.1.5.4). Genes: mqo (GDI2161, A9HKZ6)
  (S)-malate + a quinone = a quinol + oxaloacetate [RHEA:46012]

Sub-pathway: isocitrate from oxaloacetate
Step 1 of 2: citrate synthase (unknown stereospecificity) (EC 2.3.3.16); citrate (Si)-synthase (EC 2.3.3.1). Genes: GDI1830 (A9HII7)
  oxaloacetate + acetyl-CoA + H2O = citrate + CoA + H(+) [RHEA:16845]
Step 2 of 2: aconitate hydratase (EC 4.2.1.3); 2-methylisocitrate dehydratase (EC 4.2.1.99). Genes: acnA (GDI1355, A9HEZ2)
  citrate = D-threo-isocitrate [RHEA:10336]
  (2S,3R)-3-hydroxybutane-1,2,3-tricarboxylate = 2-methyl-cis-aconitate + H2O [RHEA:17941]

Not placed at a step:
Other members. Genes: sdhD (GDI1405, A9HFD9)
